Malonyl-CoA biosynthesis in Muricoccus nepalensis

Class: Lipid metabolism. Proteins placed by automatic annotation (unreviewed entries).

Sub-pathway: malonyl-CoA from acetyl-CoA
Step 1 of 1: biotin carboxylase (EC 6.3.4.14). Genes: accC (EAH89_07170, A0A502GCQ5)
  N(6)-biotinyl-L-lysyl-[protein] + hydrogencarbonate + ATP = N(6)-carboxybiotinyl-L-lysyl-[protein] + ADP + phosphate + H(+) [RHEA:13501]
Step 1 of 1: acetyl-CoA carboxytransferase (EC 2.1.3.15). Genes: accA (EAH89_16585, A0A502FWC8), accD (EAH89_12790, A0A502G4K7)
  N(6)-carboxybiotinyl-L-lysyl-[protein] + acetyl-CoA = N(6)-biotinyl-L-lysyl-[protein] + malonyl-CoA [RHEA:54728]
